L-lysine biosynthesis via DAP pathway in Paenibacillus catalpae

Class: Amino-acid biosynthesis. Proteins placed by automatic annotation (unreviewed entries).

Sub-pathway: (S)-tetrahydrodipicolinate from L-aspartate
Step 1 of 4: aspartate kinase (EC 2.7.2.4). Genes: SAMN05216378_1034 (A0A1I1UF46), SAMN05216378_4757 (A0A1I2FAJ4)
  L-aspartate + ATP = 4-phospho-L-aspartate + ADP [RHEA:23776]
Step 3 of 4: 4-hydroxy-tetrahydrodipicolinate synthase (EC 4.3.3.7). Genes: dapA (SAMN05216378_1035, A0A1I1UFW5), dapA (SAMN05216378_5525, A0A1I2GXD2)
  L-aspartate 4-semialdehyde + pyruvate = (2S,4S)-4-hydroxy-2,3,4,5-tetrahydrodipicolinate + H2O + H(+) [RHEA:34171]
Step 4 of 4: 4-hydroxy-tetrahydrodipicolinate reductase (EC 1.17.1.8). Genes: dapB (SAMN05216378_4909, A0A1I2FLQ0)
  (S)-2,3,4,5-tetrahydrodipicolinate + NAD(+) + H2O = (2S,4S)-4-hydroxy-2,3,4,5-tetrahydrodipicolinate + NADH + H(+) [RHEA:35323]
  (S)-2,3,4,5-tetrahydrodipicolinate + NADP(+) + H2O = (2S,4S)-4-hydroxy-2,3,4,5-tetrahydrodipicolinate + NADPH + H(+) [RHEA:35331]

Sub-pathway: DL-2,6-diaminopimelate from (S)-tetrahydrodipicolinate
Step 1 of 1: diaminopimelate dehydrogenase (EC 1.4.1.16). Genes: SAMN05216378_5759 (A0A1I2HDD7)
  meso-2,6-diaminopimelate + NADP(+) + H2O = (S)-2-amino-6-oxoheptanedioate + NH4(+) + NADPH + H(+) [RHEA:13561]

Sub-pathway: LL-2,6-diaminopimelate from (S)-tetrahydrodipicolinate (aminotransferase route)
Step 1 of 1: LL-diaminopimelate aminotransferase (EC 2.6.1.83). Genes: SAMN05216378_0585 (A0A1I1TTR3)
  (2S,6S)-2,6-diaminopimelate + 2-oxoglutarate = (S)-2,3,4,5-tetrahydrodipicolinate + L-glutamate + H2O + H(+) [RHEA:23988]

Sub-pathway: LL-2,6-diaminopimelate from (S)-tetrahydrodipicolinate (succinylase route)
Step 3 of 3: succinyl-diaminopimelate desuccinylase (EC 3.5.1.18). Genes: SAMN05216378_3532 (A0A1I2BHX1)
  N-succinyl-(2S,6S)-2,6-diaminopimelate + H2O = (2S,6S)-2,6-diaminopimelate + succinate [RHEA:22608]

Sub-pathway: DL-2,6-diaminopimelate from LL-2,6-diaminopimelate
Step 1 of 1: diaminopimelate epimerase (EC 5.1.1.7). Genes: dapF (SAMN05216378_0686, A0A1I1TU39)
  (2S,6S)-2,6-diaminopimelate = meso-2,6-diaminopimelate [RHEA:15393]

Sub-pathway: L-lysine from DL-2,6-diaminopimelate
Step 1 of 1: diaminopimelate decarboxylase (EC 4.1.1.20). Genes: lysA (SAMN05216378_4816, A0A1I2FEV8)
  meso-2,6-diaminopimelate + H(+) = L-lysine + CO2 [RHEA:15101]
